Ribosomal subunit
Organism: Homo sapiens
Complex Portal accession: CPX-26339

Components:
MRPS14 (Small ribosomal subunit protein uS14m, UniProt O60783)
RPL13A (Large ribosomal subunit protein uL13, UniProt P40429)
RPL27A (Large ribosomal subunit protein uL15, UniProt P46776)
RPL28 (Large ribosomal subunit protein eL28, UniProt P46779)
MRPL19 (Large ribosomal subunit protein bL19m, UniProt P49406)
RPS3A (Small ribosomal subunit protein eS1, UniProt P61247)
RPS18 (Small ribosomal subunit protein uS13, UniProt P62269)
RPS13 (Small ribosomal subunit protein uS15, UniProt P62277)
RPL7A (Large ribosomal subunit protein eL8, UniProt P62424)
RPL11 (Large ribosomal subunit protein uL5, UniProt P62913)
RPL38 (Large ribosomal subunit protein eL38, UniProt P63173)
MRPS9 (Small ribosomal subunit protein uS9m, UniProt P82933)
RPL19 (Large ribosomal subunit protein eL19, UniProt P84098)
RPL6 (Large ribosomal subunit protein eL6, UniProt Q02878)
RPL18 (Large ribosomal subunit protein eL18, UniProt Q07020)
KRI1 (Protein KRI1 homolog, UniProt Q8N9T8)
MRPS31 (Small ribosomal subunit protein mS31, UniProt Q92665)
MRPL20 (Large ribosomal subunit protein bL20m, UniProt Q9BYC9)
MRPL46 (Large ribosomal subunit protein mL46, UniProt Q9H2W6)
NOC2L (Nucleolar complex protein 2 homolog, UniProt Q9Y3T9)

Evidence: machine learning method evidence used in automatic assertion (ECO:0008004)
References: PMID 34819669